# Sme2.5_00817.1_g00006.1 targets (part 2 of 2)

Organism: Solanum melongena
Source: PlantRegMap
Method: promoter scan with the factor's binding motif, no further support

Genes with the motif in their promoter, continued:
Sme2.5_00429.1_g00007.1, Sme2.5_07176.1_g00002.1, Sme2.5_00531.1_g00017.1, Sme2.5_08511.1_g00004.1, Sme2.5_00121.1_g00012.1, Sme2.5_00296.1_g00004.1, Sme2.5_08181.1_g00004.1, Sme2.5_02517.1_g00010.1, Sme2.5_04249.1_g00005.1, Sme2.5_00068.1_g00033.1, Sme2.5_12894.1_g00001.1, Sme2.5_15758.1_g00001.1, Sme2.5_16396.1_g00001.1, Sme2.5_05019.1_g00002.1, Sme2.5_18358.1_g00002.1, Sme2.5_08842.1_g00001.1, Sme2.5_32012.1_g00001.1, Sme2.5_03955.1_g00001.1, Sme2.5_05651.1_g00002.1, Sme2.5_00992.1_g00026.1, Sme2.5_02470.1_g00007.1, Sme2.5_05592.1_g00004.1, Sme2.5_01532.1_g00003.1, Sme2.5_02734.1_g00002.1, Sme2.5_00401.1_g00019.1,
Sme2.5_10323.1_g00001.1, Sme2.5_08267.1_g00002.1, Sme2.5_03864.1_g00007.1, Sme2.5_08809.1_g00006.1, Sme2.5_05252.1_g00002.1, Sme2.5_09433.1_g00001.1, Sme2.5_21476.1_g00002.1, Sme2.5_16362.1_g00001.1, Sme2.5_01477.1_g00007.1, Sme2.5_01071.1_g00012.1, Sme2.5_00564.1_g00007.1, Sme2.5_00328.1_g00014.1, Sme2.5_30108.1_g00001.1, Sme2.5_00295.1_g00002.1, Sme2.5_23458.1_g00001.1, Sme2.5_08253.1_g00003.1, Sme2.5_01928.1_g00015.1, Sme2.5_07100.1_g00006.1, Sme2.5_12283.1_g00002.1, Sme2.5_02708.1_g00010.1, Sme2.5_00810.1_g00029.1, Sme2.5_11071.1_g00001.1, Sme2.5_02745.1_g00001.1, Sme2.5_14484.1_g00001.1, Sme2.5_07939.1_g00002.1,
Sme2.5_01002.1_g00004.1, Sme2.5_05444.1_g00006.1, Sme2.5_05785.1_g00005.1, Sme2.5_01054.1_g00005.1, Sme2.5_00309.1_g00013.1, Sme2.5_00190.1_g00009.1, Sme2.5_04829.1_g00004.1, Sme2.5_16073.1_g00001.1, Sme2.5_13789.1_g00002.1, Sme2.5_15801.1_g00001.1, Sme2.5_06331.1_g00001.1, Sme2.5_00509.1_g00002.1, Sme2.5_11932.1_g00003.1, Sme2.5_19996.1_g00002.1, Sme2.5_27272.1_g00001.1, Sme2.5_07745.1_g00004.1, Sme2.5_05170.1_g00003.1, Sme2.5_07981.1_g00005.1, Sme2.5_08713.1_g00001.1, Sme2.5_01380.1_g00004.1, Sme2.5_00731.1_g00003.1, Sme2.5_02450.1_g00003.1, Sme2.5_22691.1_g00003.1, Sme2.5_02129.1_g00006.1, Sme2.5_00588.1_g00001.1,
Sme2.5_01465.1_g00003.1, Sme2.5_06841.1_g00005.1, Sme2.5_01613.1_g00005.1, Sme2.5_08748.1_g00003.1, Sme2.5_02567.1_g00007.1, Sme2.5_00299.1_g00005.1, Sme2.5_11257.1_g00001.1, Sme2.5_08647.1_g00001.1, Sme2.5_00215.1_g00009.1, Sme2.5_11847.1_g00001.1, Sme2.5_23009.1_g00001.1, Sme2.5_10351.1_g00001.1, Sme2.5_00346.1_g00018.1, Sme2.5_00410.1_g00004.1, Sme2.5_11037.1_g00001.1, Sme2.5_00011.1_g00017.1, Sme2.5_07427.1_g00002.1, Sme2.5_05271.1_g00004.1, Sme2.5_12794.1_g00001.1, Sme2.5_08796.1_g00001.1, Sme2.5_04370.1_g00002.1, Sme2.5_26404.1_g00001.1, Sme2.5_02123.1_g00012.1, Sme2.5_00060.1_g00002.1, Sme2.5_08831.1_g00002.1,
Sme2.5_04974.1_g00002.1, Sme2.5_10094.1_g00002.1, Sme2.5_10465.1_g00001.1, Sme2.5_01380.1_g00001.1, Sme2.5_02980.1_g00006.1, Sme2.5_16790.1_g00001.1, Sme2.5_13041.1_g00002.1, Sme2.5_03997.1_g00003.1, Sme2.5_15810.1_g00001.1, Sme2.5_05423.1_g00003.1, Sme2.5_01281.1_g00005.1, Sme2.5_13252.1_g00003.1, Sme2.5_12156.1_g00001.1, Sme2.5_01628.1_g00012.1, Sme2.5_02398.1_g00004.1, Sme2.5_06655.1_g00007.1, Sme2.5_01488.1_g00001.1, Sme2.5_07484.1_g00006.1, Sme2.5_10903.1_g00003.1, Sme2.5_01544.1_g00003.1, Sme2.5_09601.1_g00001.1, Sme2.5_02995.1_g00004.1, Sme2.5_00579.1_g00002.1, Sme2.5_25464.1_g00001.1, Sme2.5_17980.1_g00003.1,
Sme2.5_01529.1_g00006.1, Sme2.5_01428.1_g00009.1, Sme2.5_07009.1_g00001.1, Sme2.5_00468.1_g00027.1, Sme2.5_00208.1_g00015.1, Sme2.5_01216.1_g00020.1, Sme2.5_00162.1_g00005.1, Sme2.5_02057.1_g00004.1, Sme2.5_00295.1_g00013.1, Sme2.5_10391.1_g00001.1, Sme2.5_02626.1_g00002.1, Sme2.5_01326.1_g00001.1, Sme2.5_24847.1_g00002.1, Sme2.5_04052.1_g00007.1, Sme2.5_01829.1_g00005.1, Sme2.5_31320.1_g00001.1, Sme2.5_00085.1_g00041.1, Sme2.5_00704.1_g00008.1, Sme2.5_02488.1_g00004.1, Sme2.5_02093.1_g00005.1, Sme2.5_13252.1_g00004.1, Sme2.5_29466.1_g00001.1, Sme2.5_01535.1_g00014.1, Sme2.5_00457.1_g00009.1, Sme2.5_06032.1_g00002.1,
Sme2.5_14635.1_g00001.1, Sme2.5_05974.1_g00002.1, Sme2.5_06367.1_g00003.1, Sme2.5_05530.1_g00004.1, Sme2.5_29867.1_g00001.1, Sme2.5_20838.1_g00001.1, Sme2.5_00590.1_g00001.1, Sme2.5_00309.1_g00015.1, Sme2.5_18713.1_g00004.1, Sme2.5_05801.1_g00001.1, Sme2.5_12753.1_g00001.1, Sme2.5_17057.1_g00001.1, Sme2.5_04204.1_g00007.1, Sme2.5_02391.1_g00003.1, Sme2.5_00077.1_g00026.1, Sme2.5_14197.1_g00005.1, Sme2.5_10934.1_g00003.1, Sme2.5_00837.1_g00007.1, Sme2.5_24245.1_g00002.1, Sme2.5_04723.1_g00004.1, Sme2.5_00779.1_g00003.1, Sme2.5_00213.1_g00002.1, Sme2.5_08713.1_g00006.1, Sme2.5_12406.1_g00001.1, Sme2.5_02131.1_g00002.1,
Sme2.5_00287.1_g00009.1, Sme2.5_16236.1_g00001.1, Sme2.5_07016.1_g00003.1, Sme2.5_05887.1_g00001.1, Sme2.5_03329.1_g00006.1, Sme2.5_04097.1_g00001.1, Sme2.5_18272.1_g00001.1, Sme2.5_05899.1_g00005.1, Sme2.5_00323.1_g00003.1, Sme2.5_11192.1_g00001.1, Sme2.5_03842.1_g00005.1, Sme2.5_08952.1_g00001.1, Sme2.5_14211.1_g00002.1, Sme2.5_02283.1_g00002.1, Sme2.5_08333.1_g00002.1, Sme2.5_12454.1_g00001.1, Sme2.5_10903.1_g00007.1, Sme2.5_25924.1_g00001.1, Sme2.5_00395.1_g00019.1, Sme2.5_00168.1_g00002.1, Sme2.5_07069.1_g00004.1, Sme2.5_08796.1_g00002.1, Sme2.5_20429.1_g00001.1, Sme2.5_23859.1_g00002.1, Sme2.5_00423.1_g00016.1,
Sme2.5_00108.1_g00016.1, Sme2.5_17471.1_g00001.1, Sme2.5_16456.1_g00002.1, Sme2.5_11708.1_g00001.1, Sme2.5_14652.1_g00002.1, Sme2.5_02051.1_g00005.1, Sme2.5_16330.1_g00002.1, Sme2.5_12140.1_g00003.1, Sme2.5_00264.1_g00011.1, Sme2.5_21048.1_g00002.1, Sme2.5_12303.1_g00002.1, Sme2.5_22889.1_g00002.1, Sme2.5_23056.1_g00001.1, Sme2.5_01539.1_g00001.1, Sme2.5_06404.1_g00002.1, Sme2.5_02533.1_g00003.1, Sme2.5_02758.1_g00011.1, Sme2.5_00971.1_g00020.1, Sme2.5_08153.1_g00004.1, Sme2.5_00990.1_g00007.1, Sme2.5_20949.1_g00001.1, Sme2.5_00492.1_g00007.1, Sme2.5_00239.1_g00005.1, Sme2.5_02926.1_g00003.1, Sme2.5_02322.1_g00003.1,
Sme2.5_00673.1_g00013.1, Sme2.5_05119.1_g00006.1, Sme2.5_03147.1_g00002.1, Sme2.5_01596.1_g00006.1, Sme2.5_00057.1_g00025.1, Sme2.5_00115.1_g00006.1, Sme2.5_07055.1_g00014.1, Sme2.5_00183.1_g00007.1, Sme2.5_00621.1_g00010.1, Sme2.5_10135.1_g00003.1, Sme2.5_05275.1_g00001.1, Sme2.5_02240.1_g00003.1, Sme2.5_00049.1_g00008.1, Sme2.5_00984.1_g00008.1, Sme2.5_01792.1_g00012.1, Sme2.5_07686.1_g00002.1, Sme2.5_01968.1_g00002.1, Sme2.5_04181.1_g00002.1, Sme2.5_00041.1_g00030.1, Sme2.5_03722.1_g00009.1, Sme2.5_06171.1_g00003.1, Sme2.5_04064.1_g00004.1, Sme2.5_03422.1_g00008.1, Sme2.5_14635.1_g00002.1, Sme2.5_03189.1_g00005.1,
Sme2.5_05704.1_g00001.1, Sme2.5_12847.1_g00002.1, Sme2.5_00984.1_g00010.1, Sme2.5_00010.1_g00003.1, Sme2.5_01894.1_g00010.1, Sme2.5_00426.1_g00008.1, Sme2.5_26934.1_g00001.1, Sme2.5_05937.1_g00003.1, Sme2.5_00115.1_g00004.1, Sme2.5_00759.1_g00011.1, Sme2.5_04405.1_g00001.1, Sme2.5_18981.1_g00001.1, Sme2.5_01183.1_g00003.1, Sme2.5_12966.1_g00001.1, Sme2.5_06105.1_g00005.1, Sme2.5_03222.1_g00001.1, Sme2.5_06553.1_g00002.1, Sme2.5_32954.1_g00001.1, Sme2.5_03141.1_g00013.1, Sme2.5_06968.1_g00004.1, Sme2.5_28084.1_g00001.1, Sme2.5_00713.1_g00001.1, Sme2.5_04022.1_g00003.1, Sme2.5_00038.1_g00005.1, Sme2.5_02132.1_g00009.1,
Sme2.5_07511.1_g00005.1, Sme2.5_00287.1_g00010.1, Sme2.5_03480.1_g00002.1, Sme2.5_08657.1_g00003.1, Sme2.5_03213.1_g00009.1, Sme2.5_10393.1_g00004.1, Sme2.5_00779.1_g00008.1, Sme2.5_03798.1_g00002.1, Sme2.5_07802.1_g00001.1, Sme2.5_00502.1_g00001.1, Sme2.5_10907.1_g00002.1, Sme2.5_21048.1_g00001.1, Sme2.5_19185.1_g00001.1, Sme2.5_09575.1_g00002.1, Sme2.5_00162.1_g00008.1, Sme2.5_01971.1_g00005.1, Sme2.5_00456.1_g00005.1, Sme2.5_15600.1_g00001.1, Sme2.5_01424.1_g00002.1, Sme2.5_03768.1_g00008.1, Sme2.5_01040.1_g00010.1, Sme2.5_02132.1_g00007.1, Sme2.5_18713.1_g00003.1, Sme2.5_16150.1_g00006.1, Sme2.5_00058.1_g00006.1,
Sme2.5_15182.1_g00001.1, Sme2.5_04757.1_g00002.1, Sme2.5_03057.1_g00002.1, Sme2.5_25905.1_g00001.1, Sme2.5_21994.1_g00003.1, Sme2.5_11506.1_g00001.1, Sme2.5_06466.1_g00002.1, Sme2.5_05594.1_g00002.1, Sme2.5_02140.1_g00001.1, Sme2.5_12968.1_g00002.1, Sme2.5_14068.1_g00001.1, Sme2.5_15628.1_g00001.1, Sme2.5_01509.1_g00005.1, Sme2.5_23656.1_g00001.1, Sme2.5_13252.1_g00002.1, Sme2.5_02393.1_g00004.1, Sme2.5_02960.1_g00002.1, Sme2.5_05062.1_g00006.1, Sme2.5_11116.1_g00004.1, Sme2.5_18397.1_g00002.1, Sme2.5_00632.1_g00015.1, Sme2.5_00013.1_g00033.1, Sme2.5_11061.1_g00002.1, Sme2.5_00132.1_g00011.1, Sme2.5_14316.1_g00003.1,
Sme2.5_06893.1_g00003.1, Sme2.5_01170.1_g00013.1, Sme2.5_05444.1_g00005.1, Sme2.5_09942.1_g00001.1, Sme2.5_00006.1_g00031.1, Sme2.5_13987.1_g00008.1, Sme2.5_03810.1_g00004.1, Sme2.5_01675.1_g00003.1, Sme2.5_04069.1_g00008.1, Sme2.5_14399.1_g00002.1, Sme2.5_06361.1_g00003.1, Sme2.5_12156.1_g00002.1, Sme2.5_14804.1_g00001.1, Sme2.5_08821.1_g00005.1, Sme2.5_11221.1_g00002.1, Sme2.5_00862.1_g00011.1, Sme2.5_02267.1_g00001.1, Sme2.5_09733.1_g00001.1, Sme2.5_02165.1_g00001.1, Sme2.5_03501.1_g00003.1, Sme2.5_01816.1_g00007.1, Sme2.5_12103.1_g00001.1, Sme2.5_13144.1_g00001.1, Sme2.5_01148.1_g00001.1, Sme2.5_02136.1_g00006.1,
Sme2.5_03157.1_g00008.1, Sme2.5_00043.1_g00004.1, Sme2.5_01338.1_g00007.1, Sme2.5_27988.1_g00001.1, Sme2.5_11087.1_g00004.1, Sme2.5_01766.1_g00005.1, Sme2.5_05247.1_g00010.1, Sme2.5_01856.1_g00006.1, Sme2.5_01670.1_g00009.1, Sme2.5_26929.1_g00001.1, Sme2.5_04899.1_g00006.1, Sme2.5_02368.1_g00005.1, Sme2.5_00159.1_g00006.1, Sme2.5_02122.1_g00011.1, Sme2.5_19568.1_g00001.1, Sme2.5_19178.1_g00001.1, Sme2.5_01531.1_g00007.1, Sme2.5_08196.1_g00004.1, Sme2.5_03157.1_g00009.1, Sme2.5_07332.1_g00003.1, Sme2.5_17387.1_g00001.1, Sme2.5_00044.1_g00017.1, Sme2.5_02517.1_g00009.1, Sme2.5_30726.1_g00001.1, Sme2.5_00631.1_g00003.1,
Sme2.5_01894.1_g00007.1, Sme2.5_00928.1_g00008.1, Sme2.5_01081.1_g00004.1, Sme2.5_00950.1_g00008.1, Sme2.5_22668.1_g00002.1, Sme2.5_00480.1_g00012.1, Sme2.5_28307.1_g00001.1, Sme2.5_00142.1_g00007.1, Sme2.5_02561.1_g00004.1, Sme2.5_00195.1_g00007.1, Sme2.5_02705.1_g00002.1, Sme2.5_06210.1_g00002.1, Sme2.5_11620.1_g00002.1, Sme2.5_21175.1_g00001.1, Sme2.5_00685.1_g00006.1, Sme2.5_00776.1_g00005.1, Sme2.5_05308.1_g00002.1, Sme2.5_09497.1_g00003.1, Sme2.5_13229.1_g00001.1, Sme2.5_01024.1_g00005.1, Sme2.5_12699.1_g00004.1, Sme2.5_07055.1_g00003.1, Sme2.5_05903.1_g00001.1, Sme2.5_04919.1_g00003.1, Sme2.5_09954.1_g00002.1,
Sme2.5_01370.1_g00001.1, Sme2.5_04759.1_g00012.1, Sme2.5_05841.1_g00001.1, Sme2.5_04181.1_g00004.1, Sme2.5_00018.1_g00014.1, Sme2.5_02450.1_g00002.1, Sme2.5_02617.1_g00002.1, Sme2.5_00104.1_g00010.1, Sme2.5_04919.1_g00004.1, Sme2.5_04759.1_g00009.1, Sme2.5_08719.1_g00001.1, Sme2.5_01447.1_g00004.1, Sme2.5_01224.1_g00005.1, Sme2.5_05799.1_g00001.1, Sme2.5_04472.1_g00003.1, Sme2.5_11335.1_g00001.1, Sme2.5_00785.1_g00001.1, Sme2.5_04084.1_g00005.1, Sme2.5_10051.1_g00003.1, Sme2.5_00446.1_g00025.1, Sme2.5_33147.1_g00001.1, Sme2.5_00492.1_g00009.1, Sme2.5_00697.1_g00003.1, Sme2.5_02428.1_g00004.1, Sme2.5_01755.1_g00006.1,
Sme2.5_04350.1_g00007.1, Sme2.5_01415.1_g00004.1, Sme2.5_00999.1_g00012.1, Sme2.5_09075.1_g00004.1, Sme2.5_08343.1_g00003.1, Sme2.5_06241.1_g00005.1, Sme2.5_03768.1_g00006.1, Sme2.5_11181.1_g00003.1, Sme2.5_02736.1_g00006.1, Sme2.5_29938.1_g00001.1, Sme2.5_00968.1_g00004.1, Sme2.5_00001.1_g00043.1, Sme2.5_02985.1_g00005.1, Sme2.5_12384.1_g00003.1, Sme2.5_09774.1_g00002.1, Sme2.5_02721.1_g00002.1, Sme2.5_02680.1_g00004.1, Sme2.5_07320.1_g00003.1, Sme2.5_00149.1_g00022.1, Sme2.5_23458.1_g00002.1, Sme2.5_00813.1_g00006.1, Sme2.5_00224.1_g00008.1, Sme2.5_03455.1_g00003.1, Sme2.5_19600.1_g00001.1, Sme2.5_11220.1_g00002.1,
Sme2.5_07684.1_g00004.1, Sme2.5_07296.1_g00002.1, Sme2.5_12416.1_g00001.1, Sme2.5_08132.1_g00003.1, Sme2.5_20485.1_g00002.1, Sme2.5_00085.1_g00002.1, Sme2.5_15882.1_g00001.1, Sme2.5_02730.1_g00003.1, Sme2.5_09214.1_g00001.1, Sme2.5_03474.1_g00007.1, Sme2.5_11213.1_g00002.1, Sme2.5_02267.1_g00002.1, Sme2.5_11708.1_g00003.1, Sme2.5_12140.1_g00002.1, Sme2.5_00676.1_g00011.1, Sme2.5_20448.1_g00001.1, Sme2.5_00834.1_g00006.1, Sme2.5_00281.1_g00004.1, Sme2.5_00065.1_g00027.1, Sme2.5_02905.1_g00004.1, Sme2.5_01050.1_g00003.1, Sme2.5_02734.1_g00001.1, Sme2.5_00499.1_g00021.1, Sme2.5_13874.1_g00006.1, Sme2.5_18338.1_g00003.1,
Sme2.5_00286.1_g00024.1, Sme2.5_00625.1_g00002.1, Sme2.5_04218.1_g00006.1, Sme2.5_04715.1_g00001.1, Sme2.5_00581.1_g00006.1, Sme2.5_05984.1_g00003.1, Sme2.5_02398.1_g00011.1, Sme2.5_15300.1_g00001.1, Sme2.5_00926.1_g00011.1, Sme2.5_28045.1_g00001.1, Sme2.5_09142.1_g00001.1, Sme2.5_06117.1_g00002.1, Sme2.5_07561.1_g00003.1, Sme2.5_01365.1_g00013.1, Sme2.5_11644.1_g00001.1, Sme2.5_03963.1_g00007.1, Sme2.5_04709.1_g00007.1, Sme2.5_03118.1_g00010.1, Sme2.5_16735.1_g00001.1, Sme2.5_27641.1_g00002.1, Sme2.5_01868.1_g00008.1, Sme2.5_06541.1_g00003.1, Sme2.5_08842.1_g00002.1, Sme2.5_03136.1_g00003.1, Sme2.5_05130.1_g00005.1,
Sme2.5_02069.1_g00005.1, Sme2.5_04226.1_g00006.1, Sme2.5_01456.1_g00002.1, Sme2.5_03037.1_g00006.1, Sme2.5_00068.1_g00004.1, Sme2.5_03058.1_g00004.1, Sme2.5_24927.1_g00001.1, Sme2.5_01129.1_g00003.1, Sme2.5_07134.1_g00001.1, Sme2.5_06367.1_g00004.1, Sme2.5_02386.1_g00003.1, Sme2.5_14352.1_g00001.1, Sme2.5_00589.1_g00012.1, Sme2.5_01071.1_g00011.1, Sme2.5_02088.1_g00004.1, Sme2.5_13629.1_g00004.1, Sme2.5_13376.1_g00001.1, Sme2.5_01705.1_g00002.1, Sme2.5_03271.1_g00002.1, Sme2.5_15865.1_g00001.1, Sme2.5_06062.1_g00001.1, Sme2.5_01628.1_g00013.1, Sme2.5_02437.1_g00011.1, Sme2.5_03362.1_g00004.1, Sme2.5_13324.1_g00002.1,
Sme2.5_00280.1_g00008.1, Sme2.5_04364.1_g00001.1, Sme2.5_23060.1_g00001.1, Sme2.5_00057.1_g00013.1, Sme2.5_11081.1_g00001.1, Sme2.5_29617.1_g00001.1, Sme2.5_04912.1_g00007.1, Sme2.5_03842.1_g00004.1, Sme2.5_10964.1_g00001.1, Sme2.5_23444.1_g00001.1, Sme2.5_04759.1_g00002.1, Sme2.5_00653.1_g00019.1, Sme2.5_00853.1_g00004.1, Sme2.5_08510.1_g00004.1, Sme2.5_05594.1_g00003.1, Sme2.5_18251.1_g00003.1, Sme2.5_00017.1_g00050.1, Sme2.5_00170.1_g00003.1, Sme2.5_02577.1_g00008.1, Sme2.5_05574.1_g00005.1, Sme2.5_01323.1_g00005.1, Sme2.5_07170.1_g00001.1, Sme2.5_00112.1_g00002.1, Sme2.5_00691.1_g00004.1, Sme2.5_30564.1_g00001.1,
Sme2.5_00565.1_g00005.1, Sme2.5_09901.1_g00003.1, Sme2.5_07677.1_g00001.1, Sme2.5_11491.1_g00001.1, Sme2.5_01362.1_g00004.1, Sme2.5_02457.1_g00002.1, Sme2.5_00648.1_g00017.1, Sme2.5_15059.1_g00002.1, Sme2.5_24239.1_g00001.1, Sme2.5_29936.1_g00001.1, Sme2.5_04099.1_g00003.1, Sme2.5_02319.1_g00008.1, Sme2.5_05640.1_g00003.1, Sme2.5_00299.1_g00016.1, Sme2.5_00120.1_g00002.1, Sme2.5_07581.1_g00001.1, Sme2.5_00245.1_g00002.1, Sme2.5_16936.1_g00001.1, Sme2.5_03559.1_g00003.1, Sme2.5_06569.1_g00001.1, Sme2.5_00030.1_g00015.1, Sme2.5_03333.1_g00009.1, Sme2.5_02888.1_g00001.1, Sme2.5_03463.1_g00013.1, Sme2.5_05896.1_g00002.1,
Sme2.5_10451.1_g00002.1, Sme2.5_01895.1_g00006.1, Sme2.5_02984.1_g00001.1, Sme2.5_01060.1_g00008.1, Sme2.5_09455.1_g00002.1, Sme2.5_03424.1_g00006.1, Sme2.5_00187.1_g00001.1, Sme2.5_01550.1_g00006.1, Sme2.5_08684.1_g00002.1, Sme2.5_00396.1_g00017.1, Sme2.5_13987.1_g00006.1, Sme2.5_25082.1_g00001.1, Sme2.5_00416.1_g00004.1, Sme2.5_01961.1_g00004.1, Sme2.5_01588.1_g00008.1, Sme2.5_01917.1_g00001.1, Sme2.5_16525.1_g00002.1, Sme2.5_02536.1_g00013.1, Sme2.5_14017.1_g00001.1, Sme2.5_02298.1_g00009.1, Sme2.5_06062.1_g00003.1, Sme2.5_02328.1_g00005.1, Sme2.5_00059.1_g00016.1, Sme2.5_25638.1_g00001.1, Sme2.5_02437.1_g00003.1,
Sme2.5_07605.1_g00003.1, Sme2.5_03134.1_g00001.1, Sme2.5_13443.1_g00001.1, Sme2.5_10541.1_g00001.1, Sme2.5_00058.1_g00025.1, Sme2.5_01916.1_g00010.1, Sme2.5_07677.1_g00002.1, Sme2.5_02310.1_g00001.1, Sme2.5_03561.1_g00001.1, Sme2.5_01039.1_g00006.1, Sme2.5_05458.1_g00001.1, Sme2.5_05946.1_g00005.1, Sme2.5_04620.1_g00006.1, Sme2.5_02054.1_g00005.1, Sme2.5_00182.1_g00029.1, Sme2.5_01105.1_g00009.1, Sme2.5_14287.1_g00001.1, Sme2.5_24586.1_g00001.1, Sme2.5_14486.1_g00001.1, Sme2.5_00058.1_g00003.1, Sme2.5_03425.1_g00007.1, Sme2.5_04933.1_g00004.1, Sme2.5_09103.1_g00005.1, Sme2.5_14004.1_g00004.1, Sme2.5_00098.1_g00022.1,
Sme2.5_02398.1_g00009.1, Sme2.5_00057.1_g00005.1, Sme2.5_01808.1_g00006.1, Sme2.5_00264.1_g00021.1, Sme2.5_02436.1_g00002.1, Sme2.5_02787.1_g00001.1, Sme2.5_02081.1_g00013.1, Sme2.5_01155.1_g00001.1, Sme2.5_01080.1_g00003.1, Sme2.5_00016.1_g00021.1, Sme2.5_01183.1_g00004.1, Sme2.5_02837.1_g00011.1, Sme2.5_03678.1_g00015.1, Sme2.5_09453.1_g00001.1, Sme2.5_00420.1_g00012.1, Sme2.5_00632.1_g00006.1, Sme2.5_22153.1_g00001.1, Sme2.5_00504.1_g00002.1, Sme2.5_02762.1_g00002.1, Sme2.5_02006.1_g00006.1, Sme2.5_02928.1_g00003.1, Sme2.5_01597.1_g00006.1, Sme2.5_04287.1_g00006.1, Sme2.5_00411.1_g00001.1, Sme2.5_09146.1_g00003.1,
Sme2.5_18358.1_g00001.1, Sme2.5_03245.1_g00002.1, Sme2.5_02720.1_g00003.1, Sme2.5_00237.1_g00005.1, Sme2.5_04083.1_g00002.1, Sme2.5_19472.1_g00002.1, Sme2.5_03311.1_g00012.1, Sme2.5_08828.1_g00002.1, Sme2.5_00232.1_g00009.1, Sme2.5_02267.1_g00009.1, Sme2.5_02102.1_g00002.1, Sme2.5_00117.1_g00008.1, Sme2.5_06282.1_g00002.1, Sme2.5_13845.1_g00001.1, Sme2.5_01884.1_g00002.1, Sme2.5_25275.1_g00001.1, Sme2.5_08947.1_g00001.1, Sme2.5_00835.1_g00007.1, Sme2.5_02054.1_g00004.1, Sme2.5_03877.1_g00007.1, Sme2.5_08219.1_g00003.1, Sme2.5_06150.1_g00001.1, Sme2.5_02318.1_g00006.1, Sme2.5_03707.1_g00010.1, Sme2.5_21629.1_g00001.1,
Sme2.5_10331.1_g00001.1, Sme2.5_01323.1_g00004.1, Sme2.5_06412.1_g00004.1, Sme2.5_00753.1_g00011.1, Sme2.5_01135.1_g00001.1, Sme2.5_05899.1_g00004.1, Sme2.5_05926.1_g00005.1, Sme2.5_00068.1_g00014.1, Sme2.5_17689.1_g00001.1, Sme2.5_12699.1_g00003.1, Sme2.5_09987.1_g00002.1, Sme2.5_00728.1_g00011.1, Sme2.5_00094.1_g00001.1, Sme2.5_03412.1_g00003.1, Sme2.5_07447.1_g00003.1, Sme2.5_00855.1_g00007.1, Sme2.5_00094.1_g00017.1, Sme2.5_00188.1_g00026.1, Sme2.5_03397.1_g00005.1, Sme2.5_02455.1_g00001.1, Sme2.5_00441.1_g00016.1, Sme2.5_03997.1_g00008.1, Sme2.5_05793.1_g00005.1, Sme2.5_01347.1_g00016.1, Sme2.5_00007.1_g00017.1,
Sme2.5_05835.1_g00002.1, Sme2.5_10899.1_g00002.1, Sme2.5_00789.1_g00001.1, Sme2.5_01445.1_g00018.1, Sme2.5_04522.1_g00003.1, Sme2.5_07540.1_g00002.1, Sme2.5_09658.1_g00002.1, Sme2.5_05502.1_g00002.1, Sme2.5_04048.1_g00006.1, Sme2.5_13388.1_g00001.1, Sme2.5_01661.1_g00009.1, Sme2.5_00003.1_g00058.1, Sme2.5_02377.1_g00009.1, Sme2.5_00041.1_g00009.1, Sme2.5_05823.1_g00006.1, Sme2.5_09567.1_g00001.1, Sme2.5_02200.1_g00001.1, Sme2.5_14507.1_g00002.1, Sme2.5_03123.1_g00004.1, Sme2.5_02758.1_g00010.1, Sme2.5_03049.1_g00001.1, Sme2.5_09063.1_g00001.1, Sme2.5_10178.1_g00001.1, Sme2.5_00076.1_g00018.1, Sme2.5_05733.1_g00006.1,
Sme2.5_22212.1_g00001.1, Sme2.5_07244.1_g00003.1, Sme2.5_00429.1_g00023.1, Sme2.5_00422.1_g00004.1, Sme2.5_00513.1_g00004.1, Sme2.5_00525.1_g00007.1, Sme2.5_03362.1_g00003.1, Sme2.5_04733.1_g00004.1, Sme2.5_01899.1_g00013.1, Sme2.5_16723.1_g00001.1, Sme2.5_05975.1_g00003.1, Sme2.5_03678.1_g00016.1, Sme2.5_03280.1_g00001.1, Sme2.5_26142.1_g00001.1, Sme2.5_04886.1_g00003.1, Sme2.5_00284.1_g00009.1, Sme2.5_00381.1_g00008.1, Sme2.5_19952.1_g00002.1, Sme2.5_03157.1_g00004.1, Sme2.5_00624.1_g00007.1, Sme2.5_30528.1_g00001.1, Sme2.5_04395.1_g00002.1, Sme2.5_33259.1_g00001.1, Sme2.5_02192.1_g00011.1, Sme2.5_00474.1_g00004.1,
Sme2.5_00010.1_g00031.1, Sme2.5_02156.1_g00005.1, Sme2.5_05080.1_g00005.1, Sme2.5_06158.1_g00001.1, Sme2.5_03003.1_g00006.1, Sme2.5_04258.1_g00001.1, Sme2.5_21782.1_g00001.1, Sme2.5_00123.1_g00005.1, Sme2.5_00081.1_g00024.1, Sme2.5_01115.1_g00009.1, Sme2.5_01957.1_g00004.1, Sme2.5_01618.1_g00016.1, Sme2.5_00296.1_g00003.1, Sme2.5_11232.1_g00002.1, Sme2.5_21000.1_g00001.1, Sme2.5_03557.1_g00001.1, Sme2.5_13205.1_g00001.1, Sme2.5_23656.1_g00002.1, Sme2.5_09507.1_g00003.1, Sme2.5_08952.1_g00003.1, Sme2.5_00120.1_g00003.1, Sme2.5_02319.1_g00007.1, Sme2.5_02791.1_g00004.1, Sme2.5_01445.1_g00019.1, Sme2.5_00146.1_g00005.1,
Sme2.5_02752.1_g00002.1, Sme2.5_00720.1_g00003.1, Sme2.5_02876.1_g00004.1, Sme2.5_21456.1_g00001.1, Sme2.5_09820.1_g00002.1, Sme2.5_00855.1_g00008.1, Sme2.5_10469.1_g00001.1, Sme2.5_02284.1_g00014.1, Sme2.5_08746.1_g00001.1, Sme2.5_10087.1_g00002.1, Sme2.5_04898.1_g00003.1, Sme2.5_00085.1_g00005.1, Sme2.5_25099.1_g00001.1, Sme2.5_03228.1_g00003.1, Sme2.5_07100.1_g00005.1, Sme2.5_06385.1_g00006.1, Sme2.5_06185.1_g00004.1, Sme2.5_03053.1_g00006.1, Sme2.5_03884.1_g00003.1, Sme2.5_00999.1_g00002.1, Sme2.5_02290.1_g00002.1, Sme2.5_01566.1_g00008.1, Sme2.5_04909.1_g00002.1, Sme2.5_00018.1_g00033.1, Sme2.5_17232.1_g00001.1,
Sme2.5_00581.1_g00004.1, Sme2.5_05481.1_g00002.1, Sme2.5_02308.1_g00008.1, Sme2.5_01355.1_g00010.1, Sme2.5_13789.1_g00001.1, Sme2.5_07009.1_g00004.1, Sme2.5_06697.1_g00002.1, Sme2.5_23352.1_g00001.1, Sme2.5_03297.1_g00006.1, Sme2.5_01365.1_g00014.1, Sme2.5_11932.1_g00004.1, Sme2.5_01808.1_g00005.1, Sme2.5_12635.1_g00003.1, Sme2.5_00181.1_g00014.1, Sme2.5_00310.1_g00004.1, Sme2.5_15810.1_g00002.1, Sme2.5_01611.1_g00006.1, Sme2.5_25537.1_g00001.1, Sme2.5_06807.1_g00003.1, Sme2.5_00420.1_g00021.1, Sme2.5_04928.1_g00004.1, Sme2.5_01469.1_g00005.1, Sme2.5_05103.1_g00004.1, Sme2.5_06002.1_g00003.1, Sme2.5_01173.1_g00012.1,
Sme2.5_00930.1_g00002.1, Sme2.5_17460.1_g00001.1, Sme2.5_09509.1_g00004.1, Sme2.5_05946.1_g00004.1, Sme2.5_02054.1_g00003.1, Sme2.5_13085.1_g00004.1, Sme2.5_04941.1_g00002.1, Sme2.5_03100.1_g00001.1, Sme2.5_10140.1_g00003.1, Sme2.5_01530.1_g00012.1, Sme2.5_05701.1_g00003.1, Sme2.5_00004.1_g00010.1, Sme2.5_08607.1_g00001.1, Sme2.5_20400.1_g00001.1, Sme2.5_09898.1_g00002.1, Sme2.5_02401.1_g00006.1, Sme2.5_00006.1_g00014.1, Sme2.5_05878.1_g00002.1, Sme2.5_01233.1_g00002.1, Sme2.5_10248.1_g00003.1, Sme2.5_13843.1_g00001.1, Sme2.5_02979.1_g00002.1, Sme2.5_00543.1_g00011.1, Sme2.5_00173.1_g00015.1, Sme2.5_06700.1_g00001.1,
Sme2.5_05742.1_g00001.1, Sme2.5_12635.1_g00002.1, Sme2.5_00001.1_g00026.1, Sme2.5_14882.1_g00001.1, Sme2.5_02851.1_g00003.1, Sme2.5_03381.1_g00003.1, Sme2.5_14361.1_g00005.1, Sme2.5_00085.1_g00023.1, Sme2.5_02225.1_g00002.1, Sme2.5_15810.1_g00003.1, Sme2.5_00049.1_g00013.1, Sme2.5_00029.1_g00003.1, Sme2.5_00950.1_g00012.1, Sme2.5_01643.1_g00012.1, Sme2.5_06208.1_g00002.1, Sme2.5_13899.1_g00001.1, Sme2.5_01588.1_g00009.1, Sme2.5_01083.1_g00002.1, Sme2.5_00402.1_g00001.1, Sme2.5_12450.1_g00002.1, Sme2.5_17722.1_g00002.1, Sme2.5_11276.1_g00001.1, Sme2.5_00985.1_g00008.1, Sme2.5_05406.1_g00003.1, Sme2.5_01232.1_g00025.1,
Sme2.5_02724.1_g00004.1, Sme2.5_00935.1_g00009.1, Sme2.5_00460.1_g00013.1, Sme2.5_01130.1_g00013.1, Sme2.5_17230.1_g00001.1, Sme2.5_00054.1_g00023.1, Sme2.5_22075.1_g00001.1, Sme2.5_04405.1_g00006.1, Sme2.5_02102.1_g00004.1, Sme2.5_00439.1_g00007.1, Sme2.5_26878.1_g00001.1, Sme2.5_05323.1_g00001.1, Sme2.5_04442.1_g00006.1, Sme2.5_02165.1_g00005.1, Sme2.5_13915.1_g00001.1, Sme2.5_12239.1_g00001.1, Sme2.5_17844.1_g00001.1, Sme2.5_00943.1_g00005.1, Sme2.5_01417.1_g00009.1, Sme2.5_00008.1_g00029.1, Sme2.5_30111.1_g00001.1, Sme2.5_02062.1_g00004.1, Sme2.5_01113.1_g00007.1, Sme2.5_02913.1_g00004.1, Sme2.5_03248.1_g00003.1,
Sme2.5_03367.1_g00001.1, Sme2.5_01582.1_g00005.1, Sme2.5_08368.1_g00003.1, Sme2.5_10924.1_g00001.1, Sme2.5_23227.1_g00002.1, Sme2.5_00001.1_g00021.1, Sme2.5_10541.1_g00002.1, Sme2.5_00299.1_g00001.1, Sme2.5_07652.1_g00001.1, Sme2.5_00113.1_g00006.1, Sme2.5_09770.1_g00001.1, Sme2.5_00026.1_g00004.1, Sme2.5_06968.1_g00003.1, Sme2.5_02834.1_g00003.1, Sme2.5_15943.1_g00001.1, Sme2.5_00984.1_g00011.1, Sme2.5_04368.1_g00004.1, Sme2.5_03504.1_g00001.1, Sme2.5_03996.1_g00006.1, Sme2.5_02079.1_g00010.1, Sme2.5_08775.1_g00002.1, Sme2.5_01284.1_g00008.1, Sme2.5_01524.1_g00005.1, Sme2.5_06633.1_g00004.1, Sme2.5_07256.1_g00001.1,
Sme2.5_10364.1_g00003.1, Sme2.5_10623.1_g00001.1, Sme2.5_09222.1_g00005.1, Sme2.5_06538.1_g00003.1, Sme2.5_10884.1_g00004.1, Sme2.5_11911.1_g00002.1, Sme2.5_01702.1_g00004.1, Sme2.5_02119.1_g00003.1, Sme2.5_01666.1_g00002.1, Sme2.5_01916.1_g00004.1, Sme2.5_11202.1_g00001.1, Sme2.5_00100.1_g00016.1
